One subsystem of EMBL GEMs Roseivivax roseus DSM 23042, a genome-scale metabolic model of Roseivivax roseus DSM 23042: 5 reactions and 9 genes.
The model file names no subsystems; reactions are grouped by the subsystem or pathway that their identifiers have in BiGG, VMH, KEGG or MetaCyc, so a group may be only a fragment of its pathway.

1. Glycerate kinase, EC 2.7.1.31
   ATP + (R)-Glycerate -> D-Glycerate 2-phosphate + ADP + H+  (cytosol)
   Genes: WP_092690082.1

2. Phosphoglycerate dehydrogenase, EC 1.1.1.95
   3-Phospho-D-glycerate + NAD+ -> 3-Phosphohydroxypyruvate + H+ + NADH  (cytosol)
   Genes: WP_092692759.1 or WP_092693223.1 or WP_092693859.1 or WP_092695579.1

3. Phosphoserine transaminase, EC 2.6.1.52
   3-Phosphohydroxypyruvate + L-Glutamate -> 2-Oxoglutarate + O-Phospho-L-serine  (cytosol)
   Genes: WP_092692762.1

4. Phosphoserine phosphatase (L-serine), EC 3.1.3.3
   H2O + O-Phospho-L-serine -> Phosphate + L-Serine  (cytosol)
   Genes: WP_092693467.1

5. L-serine deaminase, EC 4.3.1.19
   L-Serine -> Ammonium + Pyruvate  (cytosol)
   Genes: WP_092688956.1 or WP_092695433.1

Genes: WP_092690082.1, WP_092692759.1, WP_092693223.1, WP_092693859.1, WP_092695579.1, WP_092692762.1, WP_092693467.1, WP_092688956.1, WP_092695433.1

Subsystem: Glycine and Serine Metabolism